L-arginine biosynthesis in Mucilaginibacter pedocola

Class: Amino-acid biosynthesis. Proteins placed by automatic annotation (unreviewed entries).

Sub-pathway: N(2)-acetyl-L-ornithine from L-glutamate
Step 2 of 4: acetylglutamate kinase (EC 2.7.2.8). Genes: argB (BC343_02180, A0A1S9PLQ6)
  N-acetyl-L-glutamate + ATP = N-acetyl-L-glutamyl 5-phosphate + ADP [RHEA:14629]

Sub-pathway: carbamoyl phosphate from bicarbonate
Step 1 of 1: carbamoyl-phosphate synthase (glutamine-hydrolyzing) (EC 6.3.5.5). Genes: carA (BC343_10940, A0A1S9PC34)
  hydrogencarbonate + L-glutamine + 2 ATP + H2O = carbamoyl phosphate + L-glutamate + 2 ADP + phosphate + 2 H(+) [RHEA:18633]
  L-glutamine + H2O = L-glutamate + NH4(+) [RHEA:15889]

Sub-pathway: L-arginine from L-ornithine and carbamoyl phosphate
Step 3 of 3: argininosuccinate lyase (EC 4.3.2.1). Genes: BC343_27985 (A0A1S9PEG8)
  2-(N(omega)-L-arginino)succinate = fumarate + L-arginine [RHEA:24020]

Not placed at a step:
Member: N-succinylornithine carbamoyltransferase (EC 2.1.3.11). Genes: argF' (BC343_02975, A0A1S9PM66)
  N(2)-succinyl-L-ornithine + carbamoyl phosphate = N(2)-succinyl-L-citrulline + phosphate + H(+) [RHEA:25884]
Other members. Genes: BC343_02995 (A0A1S9PM65)
